Organism: Winogradskyella PG-2, genome GCF_000828715.1 (Bacteroidota); 2 of 6 orthologous groups of one pathway present.

- PckA, Phosphoenolpyruvate carboxykinase, ATP-dependent (COG1866; EC 4.1.1.49): WPG_RS08130 (WP_045471186.1, 538 aa)
  oxaloacetate + ATP = phosphoenolpyruvate + ADP + CO2
- Fbp, Fructose-1,6-bisphosphatase (COG0158; EC 3.1.3.11): WPG_RS05305 (WP_045470186.1, 348 aa)
  beta-D-fructose 1,6-bisphosphate + H2O = beta-D-fructose 6-phosphate + phosphate
Not found in this genome: PpsA (COG0574), PckG (COG1274), FbpC (COG3855), SuhB (COG0483)

Pathway or system: Gluconeogenesis.
